Organism: Selaginella moellendorffii
Source: MapMan bin assignment (PLAZA 5.0)

Sulfhydryl oxidase (1):
SMO172G0176

MapMan bin: Protein modification > cysteine disulfide formation > mitochondrion
Identifier: 18.12.3
Parent bin: Protein modification > cysteine disulfide formation
Child terms with annotated genes: Protein modification > cysteine disulfide formation > mitochondrion > sulfhydryl oxidase (ERV1) (1)
